# Candidiasis, Familial, 9

Organism: Mus musculus
Source: Rat Genome Database disease ontology annotations
Evidence codes: ISO sequence orthology

Genes annotated directly (1):
- Il17rc (interleukin 17 receptor C): ISO from OMIM; ISO from ClinVar PMID:16199547

Identifier: DOID:9005487
Synonyms: CANDF9
Parent terms: is a chronic mucocutaneous candidiasis
